Pentose phosphate pathway in Xenorhabdus poinarii G6

Class: Carbohydrate degradation. Proteins placed by automatic annotation (unreviewed entries).

Sub-pathway: D-ribose 5-phosphate from D-ribulose 5-phosphate (non-oxidative stage)
Step 1 of 1: ribose-5-phosphate isomerase (EC 5.3.1.6). Genes: rpiA (XPG1_0735, A0A068R2P1)
  aldehydo-D-ribose 5-phosphate = D-ribulose 5-phosphate [RHEA:14657]

Sub-pathway: D-glyceraldehyde 3-phosphate and beta-D-fructose 6-phosphate from D-ribose 5-phosphate and D-xylulose 5-phosphate (non-oxidative stage)
Step 2 of 3: transaldolase (EC 2.2.1.2). Genes: tal (XPG1_2819, A0A068R6B1)
  D-sedoheptulose 7-phosphate + D-glyceraldehyde 3-phosphate = D-erythrose 4-phosphate + beta-D-fructose 6-phosphate [RHEA:17053]

Sub-pathway: D-ribulose 5-phosphate from D-glucose 6-phosphate (oxidative stage)
Step 1 of 3: glucose-6-phosphate dehydrogenase (NADP(+)) (EC 1.1.1.49); glucose-6-phosphate dehydrogenase [NAD(P)(+)] (EC 1.1.1.363). Genes: zwf (XPG1_1798, A0A068R2P0)
  D-glucose 6-phosphate + NADP(+) = 6-phospho-D-glucono-1,5-lactone + NADPH + H(+) [RHEA:15841]
Step 2 of 3: 6-phosphogluconolactonase (EC 3.1.1.31). Genes: pgl (XPG1_2327, A0A068R3X8)
  6-phospho-D-glucono-1,5-lactone + H2O = 6-phospho-D-gluconate + H(+) [RHEA:12556]
Step 3 of 3: phosphogluconate dehydrogenase (NADP(+)-dependent, decarboxylating) (EC 1.1.1.44). Genes: gnd (XPG1_2259, A0A068R4F0)
  6-phospho-D-gluconate + NADP(+) = D-ribulose 5-phosphate + CO2 + NADPH [RHEA:10116]
